# Novobiocin biosynthesis - Methylocystis hydrogenophila
KEGG pathway msc00401
Organism: Methylocystis hydrogenophila (Prokaryotes > Bacteria > Alphaproteobacteria > Methylocystis)
Projected from a reference pathway through KEGG orthologs, so not all of it need apply to this organism.
Class: Metabolism > Biosynthesis of other secondary metabolites

Reactions:
L-Tyrosine <=> 3-(4-Hydroxyphenyl)pyruvate. L-Tyrosine + 2-Oxoglutarate <=> 3-(4-Hydroxyphenyl)pyruvate + L-Glutamate (R00734, EC 2.6.1.1, 2.6.1.9). Catalysed by aspartate aminotransferase: BN69_3541; histidinol-phosphate aminotransferase: hisC (BN69_0657).
Prephenate => 3-(4-Hydroxyphenyl)pyruvate. Prephenate + NAD+ <=> 3-(4-Hydroxyphenyl)pyruvate + CO2 + NADH + H+ (R01728, EC 1.3.1.12). Catalysed by cyclohexadieny/prephenate dehydrogenase: BN69_0656.
